glucosinolate biosynthesis from tetrahomomethionine

Organism: Zea mays CML333
Source: MaizeGDB_E2P2_CML333 E2P2 pathway table (computationally predicted pathway/genome database)

Identifier: PWYQT-4473
Pathway class: Glucosinolate Biosynthesis
Linked pathways: 8-(methylsulfanyl)-2-oxooctanoate -> aliphatic glucosinolate biosynthesis, side chain elongation cycle
Evidence in the reference record: experimental
References: PMID 19483696, 20303821, 18799661

Summary (from the reference record of this pathway):
Glucosinolates are nitrogen and sulfur containing secondary metabolites found mainly in the order Capparales, which includes crop plants such as oilseed rape, and the model plant Arabidopsis of the Brassicaceae family. Glucosinolates play an important role in plant defense. They also give the typical sharp taste and odor to many members of the Brassicaceae family such as mustard. Glucosinolates are derived from amino acids including methionine, phenylalanine and tyrosine, or tryptophan and are grouped into aliphatic, aromatic, and indolic glucosinolates, respectively. Most of our knowledge on glucosinolate metabolism came from studies in Arabidopsis. Arabidopsis accumulates over 30 different glucosinolates, of which the majority are aliphatic glucosinolates derived from chain elongated methionine (range from homomethionine to hexahomomethionine) (compare aliphatic glucosinolate biosynthesis, side chain elongation cycle). The profile of these glucosinolates varies a lot among Arabidopsis ecotypes, a result of allelic variation of the genes involved in glucosinolate biosynthesis. The conversion of aldoxime to thiohydroximate in glucosinolate biosynthesis involves the incorporation of reduced sulfur. Cysteine was previously suggested to be the sulfur-donor. Recent evidence indicates, however, glutathione is more likely to be the sulfur-donating molecule [PMID 19483696].

Reaction steps:
1. L-tetrahomomethionine + 2 dioxygen + 2 reduced [NADPH-hemoprotein reductase] => 3 H2O + CO2 + 2 oxidized [NADPH-hemoprotein reductase] + (E)-7-(methylthio)heptanaldoxime (EC 1.14.14; RXNQT-4311)
   no enzyme is linked to this step in the database
2. (E)-7-(methylthio)heptanaldoxime + dioxygen + a reduced [NADPH-hemoprotein reductase] => 1-aci-nitro-7-(methylsulfanyl)heptane + H2O + an oxidized [NADPH-hemoprotein reductase] (RXN-11417)
   no enzyme is linked to this step in the database
3. 1-aci-nitro-7-(methylsulfanyl)heptane + glutathione => (E)-1-(glutathion-S-yl)-N-hydroxy-ω-(methylsulfanyl)heptan-1-imine + H2O (RXN-11425; spontaneous)
4. (E)-1-(glutathion-S-yl)-N-hydroxy-ω-(methylsulfanyl)heptan-1-imine + H2O => (E)-1-(L-cysteinylglycin-S-yl)-N-hydroxy-ω-(methylsulfanyl)heptan-1-imine + L-glutamate (EC 3.4.19.16; RXN-11433)
   enzyme: glucosinolate gamma-glutamyl hydrolase, encoded by Zm00026ab009830, Zm00026ab053540, Zm00026ab099780, Zm00026ab209040, Zm00026ab219600
5. (E)-1-(L-cysteinylglycin-S-yl)-N-hydroxy-ω-(methylsulfanyl)heptan-1-imine + H2O => 7-(methylthio)heptyl-thiohydroximate + L-seryl-glycine (EC 4.4.1; RXN-11441)
   no enzyme is linked to this step in the database
6. UDP-α-D-glucose + 7-(methylthio)heptyl-thiohydroximate => H+ + 6-(methylthio)hexyldesulfoglucosinolate + UDP (EC 2.4.1.195; RXNQT-4326)
   no enzyme is linked to this step in the database
7. 6-(methylthio)hexyldesulfoglucosinolate + 3'-phosphoadenylyl-sulfate => adenosine 3',5'-bisphosphate + H+ + 6-(methylthio)hexyl-glucosinolate (EC 2.8.2; RXNQT-4331)
   enzyme: enzyme, encoded by Zm00026ab053280, Zm00026ab053290
8. 6-(methylthio)hexyl-glucosinolate + dioxygen + NADPH + H+ => 6-methylsulfinylhexyl-glucosinolate + H2O + NADP+ (EC 1.14.13.237; RXNQT-4336)
   enzyme: aliphatic glucosinolate S-oxygenase, encoded by Zm00026ab000440, Zm00026ab022920, Zm00026ab301770

Genes (10): Zm00026ab009830, Zm00026ab053540, Zm00026ab099780, Zm00026ab209040, Zm00026ab219600, Zm00026ab053280, Zm00026ab053290, Zm00026ab000440, Zm00026ab022920, Zm00026ab301770
